# Proximal tubule bicarbonate reclamation - Eptesicus fuscus (big brown bat)
KEGG pathway efus04964
Organism: Eptesicus fuscus (big brown bat) (Eukaryotes > Animals > Mammals > Chiroptera)
Genes are placed on KEGG's reference pathway by orthology. The organism may not use every step.
Class: Organismal Systems > Excretory system

One of the major tasks of the renal proximal tubule (PT) is to secrete acid into the tubule lumen, thereby reabsorbing approximately 80% of the filtered bicarbonate (HCO3(-)), as well as generating "new HCO3(-)" for regulating blood pH. In the tubular lumen, filtered HCO3(-) combines with H(+) in a reaction catalyzed by CA IV. The CO2 thus produced rapidly diffuses into the tubular cells and is combined with water to produce intracellular H(+) and HCO3(-), catalyzed by soluble cytoplasmic CA II. HCO3(-) is then cotransported with Na(+) into blood via the NBC-1. The intracellular H(+) produced by CA II is secreted into the tubular lumen predominantly via the NHE-3. The PT creates the "new HCO3(-)" by taking glutamine and metabolizing it to two molecules each of NH4(+) and HCO3(-). The NH4(+) is excreted into the tubular lumen, and the HCO3(-) , which is "new HCO3(-) ," is returned to the blood, where it replaces the HCO3(-) lost earlier in the titration of nonvolatile acids.

## Genes
  SLC9A3 (103305126): sodium/hydrogen exchanger 3 [K12040]
  CA4 (103293191): carbonic anhydrase 4 [K18246; EC 4.2.1.1]
  AQP1 (103291489): aquaporin-1 [K09864]
  CA2 (103303360): carbonic anhydrase 2 [K18245; EC 4.2.1.1]
  SLC4A4 (103300590): electrogenic sodium bicarbonate cotransporter 1 isoform X1 [K13575]
  103297531: sodium/potassium-transporting ATPase subunit alpha-2 [K01539; EC 7.2.2.13]
  ATP1A4 (103297573): sodium/potassium-transporting ATPase subunit alpha-4 [K01539; EC 7.2.2.13]
  ATP1A1 (103291225): sodium/potassium-transporting ATPase subunit alpha-1 [K01539; EC 7.2.2.13]
  ATP1B2 (103296898): sodium/potassium-transporting ATPase subunit beta-2 [K01540]
  ATP1B4 (103299284): protein ATP1B4 isoform X1 [K01540]
  ATP1B1 (103296573): sodium/potassium-transporting ATPase subunit beta-1 [K01540]
  ATP1B3 (103296000): sodium/potassium-transporting ATPase subunit beta-3 isoform X1 [K01540]
  FXYD2 (103293823): sodium/potassium-transporting ATPase subunit gamma isoform X2 [K01538]
  SLC38A3 (103298651): sodium-coupled neutral amino acid transporter 3 [K13576]
  GLS2 (103292435): glutaminase liver isoform, mitochondrial [K01425; EC 3.5.1.2]
  GLS (103290639): glutaminase kidney isoform, mitochondrial isoform X1 [K01425; EC 3.5.1.2]
  GLUD1 (103292884): glutamate dehydrogenase 1, mitochondrial [K00261; EC 1.4.1.3]
  SLC25A10 (103298352): mitochondrial dicarboxylate carrier [K13577]
  MDH1 (103291490): malate dehydrogenase, cytoplasmic [K00025; EC 1.1.1.37]
  PCK1 (103285773): phosphoenolpyruvate carboxykinase, cytosolic [GTP] [K01596; EC 4.1.1.32]
  PCK2 (103301495): phosphoenolpyruvate carboxykinase [GTP], mitochondrial [K01596; EC 4.1.1.32]

## Compounds on the reference map, across all species
H2O; CO2; Ammonia; L-Glutamate; 2-Oxoglutarate; Oxaloacetate; L-Glutamine; Phosphoenolpyruvate; H+; (S)-Malate; Potassium cation; alpha-D-Glucose; HCO3-; Cl-; Sodium cation; Carbonic acid; NH4OH

## Related pathways
  Glycolysis / Gluconeogenesis; Citrate cycle (TCA cycle); Tight junction
